# Lipoic acid metabolism - Mycobacterium noviomagense
KEGG pathway mnv00785
Organism: Mycobacterium noviomagense (Prokaryotes > Bacteria > Actinomycetota > Mycobacterium)
Derived from the reference map by orthology, which does not show that the pathway is active here.
Only part of this genome's gene assignments is listed here.
Class: Metabolism > Metabolism of cofactors and vitamins

Pyruvate oxidation, pyruvate => acetyl-CoA (module M00307, complete in this genome)
1) Pyruvate + Thiamin diphosphate => 2-(alpha-Hydroxyethyl)thiamine diphosphate. Pyruvate + Thiamin diphosphate <=> 2-(alpha-Hydroxyethyl)thiamine diphosphate + CO2 (R00014, EC 1.2.4.1). Catalysed by pyruvate dehydrogenase E1 component: aceE (MNVI_45110).
2) 2-(alpha-Hydroxyethyl)thiamine diphosphate + Enzyme N6-(lipoyl)lysine <=> [Dihydrolipoyllysine-residue acetyltransferase] S-acetyldihydrolipoyllysine + Thiamin diphosphate (R03270, EC 1.2.4.1). Catalysed by pyruvate dehydrogenase E1 component: aceE.
3) [Dihydrolipoyllysine-residue acetyltransferase] S-acetyldihydrolipoyllysine => Acetyl-CoA + Enzyme N6-(dihydrolipoyl)lysine. Acetyl-CoA + Enzyme N6-(dihydrolipoyl)lysine <=> CoA + [Dihydrolipoyllysine-residue acetyltransferase] S-acetyldihydrolipoyllysine (R02569, EC 2.3.1.12). Catalysed by pyruvate dehydrogenase E2 component (dihydrolipoyllysine-residue acetyltransferase): sucB (MNVI_44560).
  Alternative to steps 1-3: Pyruvate => Acetyl-CoA. Pyruvate + CoA + NAD+ <=> Acetyl-CoA + CO2 + NADH + H+ (R00209, EC 1.2.1.104). Catalysed by pyruvate dehydrogenase E1 component: aceE; dihydrolipoyl dehydrogenase: lpdC (MNVI_22580); pyruvate dehydrogenase E2 component (dihydrolipoyllysine-residue acetyltransferase): sucB.
4) Enzyme N6-(dihydrolipoyl)lysine <=> Enzyme N6-(lipoyl)lysine. Enzyme N6-(dihydrolipoyl)lysine + NAD+ <=> Enzyme N6-(lipoyl)lysine + NADH + H+ (R07618, EC 1.8.1.4). Catalysed by dihydrolipoyl dehydrogenase: lpdC.

Lipoic acid biosynthesis, plants and bacteria, octanoyl-ACP => dihydrolipoyl-E2/H (module M00881, complete in this genome)
1) Octanoyl-[acp] => [Lipoyl-carrier protein E2]-N6-octanoyl-L-lysine. Octanoyl-[acp] + Lipoyl-carrier protein E2 <=> [Lipoyl-carrier protein E2]-N6-octanoyl-L-lysine + Acyl-carrier protein (R12427, EC 2.3.1.181). Catalysed by lipoyl(octanoyl) transferase: lipB (MNVI_44580).
2) [Lipoyl-carrier protein E2]-N6-octanoyl-L-lysine => Enzyme N6-(dihydrolipoyl)lysine. [Lipoyl-carrier protein E2]-N6-octanoyl-L-lysine + [Fe-S] cluster scaffold protein carrying a [4Fe-4S]2+ cluster + 2 S-Adenosyl-L-methionine + 2 Reduced [2Fe-2S] ferredoxin + 8 H+ <=> Enzyme N6-(dihydrolipoyl)lysine + [Fe-S] cluster scaffold protein + 2 Hydrogen sulfide + 4 Fe2+ + 2 L-Methionine + 2 5'-Deoxyadenosine + 2 Oxidized [2Fe-2S] ferredoxin (R12423, EC 2.8.1.8). Catalysed by lipoyl synthase: lipA (MNVI_44590).
3) From the substrate of step 1: Octanoyl-[acp] => [Glycine cleavage system H]-N6-octanoyl-L-lysine. Octanoyl-[acp] + Glycine cleavage system H <=> [Glycine cleavage system H]-N6-octanoyl-L-lysine + Acyl-carrier protein (R12428, EC 2.3.1.181). Catalysed by lipoyl(octanoyl) transferase: lipB.
4) [Glycine cleavage system H]-N6-octanoyl-L-lysine => Dihydrolipoylprotein. [Glycine cleavage system H]-N6-octanoyl-L-lysine + [Fe-S] cluster scaffold protein carrying a [4Fe-4S]2+ cluster + 2 S-Adenosyl-L-methionine + 2 Reduced [2Fe-2S] ferredoxin + 8 H+ <=> Dihydrolipoylprotein + [Fe-S] cluster scaffold protein + 2 Hydrogen sulfide + 4 Fe2+ + 2 L-Methionine + 2 5'-Deoxyadenosine + 2 Oxidized [2Fe-2S] ferredoxin (R12424, EC 2.8.1.8). Catalysed by lipoyl synthase: lipA.

Glycine cleavage system (module M00621, complete in this genome)
1) Glycine + Lipoylprotein <=> [Protein]-S8-aminomethyldihydrolipoyllysine + CO2 (R03425, EC 1.4.4.2). Catalysed by glycine cleavage system P protein (glycine dehydrogenase): gcvP (MNVI_40780).
2) [Protein]-S8-aminomethyldihydrolipoyllysine + Tetrahydrofolate <=> Dihydrolipoylprotein + 5,10-Methylenetetrahydrofolate + Ammonia (R04125, EC 2.1.2.10). Catalysed by glycine cleavage system T protein (aminomethyltransferase): gcvT (MNVI_44430).
3) Dihydrolipoylprotein <=> Lipoylprotein. Dihydrolipoylprotein + NAD+ <=> Lipoylprotein + NADH + H+ (R03815, EC 1.8.1.4). Catalysed by dihydrolipoyl dehydrogenase: lpdC.
4) From the substrate of step 2: Glycine + Tetrahydrofolate => Ammonia + 5,10-Methylenetetrahydrofolate. Glycine + Tetrahydrofolate + NAD+ <=> 5,10-Methylenetetrahydrofolate + Ammonia + CO2 + NADH + H+ (R01221, EC 1.4.1.27). Catalysed by glycine cleavage system P protein (glycine dehydrogenase): gcvP; dihydrolipoyl dehydrogenase: lpdC; glycine cleavage system T protein (aminomethyltransferase): gcvT; glycine cleavage system H protein: gcvH (MNVI_40730).

Further reactions
  2-Oxoglutarate + Thiamin diphosphate => 3-Carboxy-1-hydroxypropyl-ThPP. 2-Oxoglutarate + Thiamin diphosphate <=> 3-Carboxy-1-hydroxypropyl-ThPP + CO2 (R00621, EC 1.2.4.2). Catalysed by multifunctional 2-oxoglutarate metabolism enzyme: kgd (MNVI_04650).
  3-Carboxy-1-hydroxypropyl-ThPP + Enzyme N6-(lipoyl)lysine <=> [Dihydrolipoyllysine-residue succinyltransferase] S-succinyldihydrolipoyllysine + Thiamin diphosphate (R03316, EC 1.2.4.2). Catalysed by multifunctional 2-oxoglutarate metabolism enzyme: kgd.
  Links Thiamin diphosphate + 3-Methyl-2-oxobutanoic acid and 2-Methyl-1-hydroxypropyl-ThPP. 3-Methyl-2-oxobutanoic acid + Thiamin diphosphate <=> 2-Methyl-1-hydroxypropyl-ThPP + CO2 (R07599, EC 1.2.4.4). Catalysed by 2-oxoisovalerate dehydrogenase E1 component subunit alpha: pdhA (MNVI_02160); 2-oxoisovalerate dehydrogenase E1 component subunit beta: bkdB (MNVI_02150).
  Links 2-Methyl-1-hydroxypropyl-ThPP + Enzyme N6-(lipoyl)lysine and Thiamin diphosphate + [Dihydrolipoyllysine-residue (2-methylpropanoyl)transferase] S-(2-methylpropanoyl)dihydrolipoyllysine. 2-Methyl-1-hydroxypropyl-ThPP + Enzyme N6-(lipoyl)lysine <=> [Dihydrolipoyllysine-residue (2-methylpropanoyl)transferase] S-(2-methylpropanoyl)dihydrolipoyllysine + Thiamin diphosphate (R07600, EC 1.2.4.4). Catalysed by 2-oxoisovalerate dehydrogenase E1 component subunit alpha: pdhA; 2-oxoisovalerate dehydrogenase E1 component subunit beta: bkdB.
  Links Thiamin diphosphate + 4-Methyl-2-oxopentanoate and 3-Methyl-1-hydroxybutyl-ThPP. 4-Methyl-2-oxopentanoate + Thiamin diphosphate <=> 3-Methyl-1-hydroxybutyl-ThPP + CO2 (R07601, EC 1.2.4.4). Catalysed by 2-oxoisovalerate dehydrogenase E1 component subunit alpha: pdhA; 2-oxoisovalerate dehydrogenase E1 component subunit beta: bkdB.
  Links 3-Methyl-1-hydroxybutyl-ThPP + Enzyme N6-(lipoyl)lysine and Thiamin diphosphate + [Dihydrolipoyllysine-residue (2-methylpropanoyl)transferase] S-(3-methylbutanoyl)dihydrolipoyllysine. 3-Methyl-1-hydroxybutyl-ThPP + Enzyme N6-(lipoyl)lysine <=> [Dihydrolipoyllysine-residue (2-methylpropanoyl)transferase] S-(3-methylbutanoyl)dihydrolipoyllysine + Thiamin diphosphate (R07602, EC 1.2.4.4). Catalysed by 2-oxoisovalerate dehydrogenase E1 component subunit alpha: pdhA; 2-oxoisovalerate dehydrogenase E1 component subunit beta: bkdB.
  Links Thiamin diphosphate + (S)-3-Methyl-2-oxopentanoic acid and 2-Methyl-1-hydroxybutyl-ThPP. (S)-3-Methyl-2-oxopentanoic acid + Thiamin diphosphate <=> 2-Methyl-1-hydroxybutyl-ThPP + CO2 (R07603, EC 1.2.4.4). Catalysed by 2-oxoisovalerate dehydrogenase E1 component subunit alpha: pdhA; 2-oxoisovalerate dehydrogenase E1 component subunit beta: bkdB.
  Links 2-Methyl-1-hydroxybutyl-ThPP + Enzyme N6-(lipoyl)lysine and Thiamin diphosphate + [Dihydrolipoyllysine-residue (2-methylpropanoyl)transferase] S-(2-methylbutanoyl)dihydrolipoyllysine. 2-Methyl-1-hydroxybutyl-ThPP + Enzyme N6-(lipoyl)lysine <=> [Dihydrolipoyllysine-residue (2-methylpropanoyl)transferase] S-(2-methylbutanoyl)dihydrolipoyllysine + Thiamin diphosphate (R07604, EC 1.2.4.4). Catalysed by 2-oxoisovalerate dehydrogenase E1 component subunit alpha: pdhA; 2-oxoisovalerate dehydrogenase E1 component subunit beta: bkdB.
  [Dihydrolipoyllysine-residue succinyltransferase] S-succinyldihydrolipoyllysine => Succinyl-CoA + Enzyme N6-(dihydrolipoyl)lysine. Succinyl-CoA + Enzyme N6-(dihydrolipoyl)lysine <=> CoA + [Dihydrolipoyllysine-residue succinyltransferase] S-succinyldihydrolipoyllysine (R02570, EC 2.3.1.61). Catalysed by multifunctional 2-oxoglutarate metabolism enzyme: kgd.

Modules complete in this genome
  Glycine cleavage system (M00621)
  Pyruvate oxidation, pyruvate => acetyl-CoA (M00307)
  Lipoic acid biosynthesis, plants and bacteria, octanoyl-ACP => dihydrolipoyl-E2/H (M00881)
